Ribosome 30S subunit in Neorhizobium galegae bv. orientalis HAMBI 540

Genome GCF_000731315.1 (Alphaproteobacteria); 21 of 21 orthologous groups present.

- RpsA, Ribosomal protein S1 (COG0539): RG540_RS21060 (WP_038592050.1, 568 aa)
- RpsB, Ribosomal protein S2 (COG0052): RG540_RS07775 (WP_007758342.1, 257 aa)
- RpsC, Ribosomal protein S3 (COG0092): RG540_RS06470 (WP_007770147.1, 246 aa)
- RpsD, Ribosomal protein S4 or related protein (COG0522): RG540_RS07515 (WP_038542451.1, 205 aa)
- RpsE, Ribosomal protein S5 (COG0098): RG540_RS06525 (WP_038542164.1, 189 aa)
- RpsF, Ribosomal protein S6 (COG0360): RG540_RS05130 (WP_038541657.1, 159 aa)
- RpsG, Ribosomal protein S7 (COG0049): RG540_RS06420 (WP_038585836.1, 156 aa)
- RpsH, Ribosomal protein S8 (COG0096): RG540_RS06510 (WP_038542158.1, 132 aa)
- RpsI, Ribosomal protein S9 (COG0103): RG540_RS05730 (WP_037080614.1, 155 aa)
- RpsJ, Ribosomal protein S10 (COG0051): RG540_RS06435 (WP_003547547.1, 102 aa)
- RpsK, Ribosomal protein S11 (COG0100): RG540_RS06555 (WP_007766864.1, 129 aa)
- RpsL, Ribosomal protein S12 (COG0048): RG540_RS06415 (WP_003547537.1, 123 aa)
- RpsM, Ribosomal protein S13 (COG0099): RG540_RS06550 (WP_038585857.1, 122 aa)
- RpsN, Ribosomal protein S14 (COG0199): RG540_RS06505 (WP_007770129.1, 101 aa)
- RpsO, Ribosomal protein S15P/S13E (COG0184): RG540_RS20775 (WP_038547700.1, 89 aa)
- RpsP, Ribosomal protein S16 (COG0228): RG540_RS18530 (WP_038546684.1, 121 aa)
- RpsQ, Ribosomal protein S17 (COG0186): RG540_RS06485 (WP_038585841.1, 78 aa)
- RpsR, Ribosomal protein S18 (COG0238): RG540_RS05125 (WP_038585342.1, 84 aa)
- RpsS, Ribosomal protein S19 (COG0185): RG540_RS06460 (WP_007770151.1, 92 aa)
- RpsT, Ribosomal protein S20 (COG0268): RG540_RS22460 (WP_038594489.1, 88 aa)
- RpsU, Ribosomal protein S21 (COG0828): RG540_RS15465 (WP_038545235.1, 81 aa), RG540_RS21880 (WP_037079713.1, 80 aa)
